Murein Biosynthesis in Croceicoccus naphthovorans PQ 2
Subsystem of EMBL GEMs Croceicoccus naphthovorans PQ 2, a genome-scale metabolic model of Croceicoccus naphthovorans PQ 2. It holds 12 reactions and 6 genes.
The model file names no subsystems; reactions are grouped by the subsystem or pathway that their identifiers have in BiGG, VMH, KEGG or MetaCyc, so a group may be only a fragment of its pathway.

- H2O + Two linked disacharide pentapeptide and tripeptide murein units (uncrosslinked, middle of chain) -> D-Alanine + Two linked disacharide tetrapeptide and tripeptide murein units (uncrosslinked, middle of chain) in the periplasm. Murein D,D-carboxypeptidase (murein5p3p) (periplasm) (EC 3.4.16.4), encoded by WP_082134851.1.
- H2O + Two linked disacharide tetrapeptide and tripeptide murein units (uncrosslinked, middle of chain) -> D-Alanine + Two linked disacharide tripeptide murein units (uncrosslinked, middle of chain) in the periplasm. Murein L,D-carboxypeptidase (murein4p3p) (periplasm) (EC 3.4.17.13), no gene assigned.
- 2 Undecaprenyl-diphospho-N-acetylmuramoyl-(N-acetylglucosamine)-L-ala-D-glu-meso-2,6-diaminopimeloyl-D-ala-D-ala [cytosol] -> 2 H+ [cytosol] + 2 Undecaprenyl diphosphate [cytosol] + Two linked disacharide pentapeptide murein units (uncrosslinked, middle of chain) [periplasm]. Murein polymerizing transglycosylase, encoded by WP_047823618.1 or WP_082134745.1.
- Two linked disacharide pentapeptide murein units (uncrosslinked, middle of chain) -> D-Alanine + Two disacharide linked murein units, pentapeptide crosslinked tetrapeptide (A2pm->D-ala) (middle of chain) in the periplasm. Murein crosslinking transpeptidase 1A:(A2pm->D-ala) (periplasm), encoded by WP_047820764.1 or WP_082134936.1.
- H2O + Two disacharide linked murein units, pentapeptide crosslinked tetrapeptide (A2pm->D-ala) (middle of chain) -> D-Alanine + Two disacharide linked murein units, tetrapeptide corsslinked tetrapeptide (A2pm->D-ala) (middle of chain) in the periplasm. Murein D,D-carboxypeptidase (murein5px4p) (periplasm) (EC 3.4.16.4), encoded by WP_082134851.1.
- Two linked disacharide pentapeptide murein units (uncrosslinked, middle of chain) -> D-Alanyl-D-alanine + Two disacharide linked murein units, pentapeptide corsslinked tripeptide (A2pm->A2pm) (middle of chain) in the periplasm. Murein crosslinking transpeptidase 1B:(A2pm->A2pm) (periplasm), encoded by WP_047820764.1.
- H2O + Two linked disacharide pentapeptide murein units (uncrosslinked, middle of chain) -> D-Alanine + Two linked disacharide pentapeptide and tetrapeptide murein units (uncrosslinked, middle of chain) in the periplasm. Murein D,D-carboxypeptidase (murein5p5p) (periplasm) (EC 3.4.16.4), encoded by WP_082134851.1.
- H2O + Two linked disacharide pentapeptide and tetrapeptide murein units (uncrosslinked, middle of chain) -> D-Alanine + Two linked disacharide tetrapeptide murein units (uncrosslinked, middle of chain) in the periplasm. Murein D,D-carboxypeptidase (murein5p4p) (periplasm) (EC 3.4.16.4), encoded by WP_082134851.1.
- H2O + Two linked disacharide tetrapeptide murein units (uncrosslinked, middle of chain) -> D-Alanine + Two linked disacharide tetrapeptide and tripeptide murein units (uncrosslinked, middle of chain) in the periplasm. Murein L,D-carboxypeptidase (murein4p4p) (periplasm) (EC 3.4.17.13), no gene assigned.
- Undecaprenyl-diphospho-N-acetylmuramoyl-(N-acetylglucosamine)-L-ala-D-glu-meso-2,6-diaminopimeloyl-D-ala-D-ala [cytosol] + Two linked disacharide pentapeptide murein units (uncrosslinked, middle of chain) [periplasm] -> H+ [cytosol] + Undecaprenyl diphosphate [cytosol] + Three linked disacharide pentapeptide murein units (uncrosslinked, middle of chain) [periplasm]. Murein polymerizing transglycosylase 2 (three linked units), encoded by WP_047821855.1.
- Three linked disacharide pentapeptide murein units (uncrosslinked, middle of chain) -> 2 D-Alanine + Three disacharide linked murein units (pentapeptide crosslinked tetrapeptide (A2pm->D-ala) tetrapeptide corsslinked tetrapeptide (A2pm->D-ala)) (middle of chain) in the periplasm. Murein crosslinking transpeptidase 1A:(A2pm->D-ala) (periplasm), encoded by WP_047820764.1 or WP_082134936.1.
- H2O + Three disacharide linked murein units (pentapeptide crosslinked tetrapeptide (A2pm->D-ala) tetrapeptide corsslinked tetrapeptide (A2pm->D-ala)) (middle of chain) -> D-Alanine + Three disacharide linked murein units (tetrapeptide crosslinked tetrapeptide (A2pm->D-ala) & tetrapeptide corsslinked tetrapeptide (A2pm->D-ala)) (middle of chain) in the periplasm. Murein D,D-carboxypeptidase (murein5px4px4p) (periplasm) (EC 3.4.16.4), encoded by WP_082134851.1.

Genes: WP_047820764.1, WP_082134936.1, WP_082134851.1, WP_047823618.1, WP_082134745.1, WP_047821855.1